A KEGG organism pathway
Organism: Oryza glaberrima (African rice) (Eukaryotes > Plants > Monocots > Grass family)
The steps and any description are KEGG's general ones. This genome's genes are matched to them by orthology.

Reaction sequence 1 (genes listed for only part of it):
(1) GTP => Formamidopyrimidine nucleoside triphosphate. GTP + H2O <=> Formamidopyrimidine nucleoside triphosphate (R00428, EC 3.5.4.16). Catalysed by GTP cyclohydrolase IA: 127771491.
(2) Formamidopyrimidine nucleoside triphosphate => 2,5-Diaminopyrimidine nucleoside triphosphate. Formamidopyrimidine nucleoside triphosphate + H2O <=> 2,5-Diaminopyrimidine nucleoside triphosphate + Formate (R05046, EC 3.5.4.16). Catalysed by GTP cyclohydrolase IA: 127771491.
(3) 2,5-Diaminopyrimidine nucleoside triphosphate <=> 2,5-Diamino-6-(5'-triphosphoryl-3',4'-trihydroxy-2'-oxopentyl)-amino-4-oxopyrimidine (R05048, EC 3.5.4.16). Catalysed by GTP cyclohydrolase IA: 127771491.
(4) 2,5-Diamino-6-(5'-triphosphoryl-3',4'-trihydroxy-2'-oxopentyl)-amino-4-oxopyrimidine => 7,8-Dihydroneopterin 3'-triphosphate. 7,8-Dihydroneopterin 3'-triphosphate + H2O <=> 2,5-Diamino-6-(5'-triphosphoryl-3',4'-trihydroxy-2'-oxopentyl)-amino-4-oxopyrimidine (R04639, EC 3.5.4.16). Catalysed by GTP cyclohydrolase IA: 127771491.
(5) 7,8-Dihydroneopterin 3'-triphosphate => Dihydroneopterin phosphate. Reaction R04638. No gene is listed for this step.
(6) Dihydroneopterin phosphate => 7,8-Dihydroneopterin. Reaction R04621. No gene is listed for this step.
  Alternative to steps 5-6: 7,8-Dihydroneopterin 3'-triphosphate => 7,8-Dihydroneopterin. 7,8-Dihydroneopterin 3'-triphosphate + 3 H2O <=> 7,8-Dihydroneopterin + 3 Orthophosphate (R04620, EC 3.1.3.1). Catalysed by alkaline phosphatase D: 127762012.
(7) 7,8-Dihydroneopterin => 6-(Hydroxymethyl)-7,8-dihydropterin. 7,8-Dihydroneopterin <=> Glycolaldehyde + 6-(Hydroxymethyl)-7,8-dihydropterin (R03504, EC 4.1.2.25). Catalysed by 7,8-dihydroneopterin aldolase/epimerase/oxygenase: 127778019, 127781316, 127784362.
(8) 6-(Hydroxymethyl)-7,8-dihydropterin => 6-Hydroxymethyl-7,8-dihydropterin diphosphate. ATP + 6-(Hydroxymethyl)-7,8-dihydropterin <=> AMP + 6-Hydroxymethyl-7,8-dihydropterin diphosphate (R03503, EC 2.7.6.3). Catalysed by 2-amino-4-hydroxy-6-hydroxymethyldihydropteridine diphosphokinase / dihydropteroate synthase: 127780010.
(9) From the product of step 7: 6-(Hydroxymethyl)-7,8-dihydropterin => Dihydropteroate. 6-(Hydroxymethyl)-7,8-dihydropterin + 4-Aminobenzoate <=> Dihydropteroate + H2O (R03066, EC 2.5.1.15). Catalysed by 2-amino-4-hydroxy-6-hydroxymethyldihydropteridine diphosphokinase / dihydropteroate synthase: 127780010.
(10) From the product of step 8: 6-Hydroxymethyl-7,8-dihydropterin diphosphate => Dihydropteroate. 6-Hydroxymethyl-7,8-dihydropterin diphosphate + 4-Aminobenzoate <=> Diphosphate + Dihydropteroate (R03067, EC 2.5.1.15). Catalysed by 2-amino-4-hydroxy-6-hydroxymethyldihydropteridine diphosphokinase / dihydropteroate synthase: 127780010.
(11) Dihydropteroate => Dihydrofolate. ATP + Dihydropteroate + L-Glutamate <=> ADP + Orthophosphate + Dihydrofolate (R02237, EC 6.3.2.12, 6.3.2.17). Catalysed by folylpolyglutamate synthase: 127752798, 127765068; dihydrofolate synthase: 127756220.
(12) Dihydrofolate <=> Tetrahydrofolate. Tetrahydrofolate + NAD+ <=> Dihydrofolate + NADH + H+ (R00936, EC 1.5.1.3). Catalysed by dihydrofolate reductase / thymidylate synthase: 127754870, 127758176. Alternatively: Tetrahydrofolate + NADP+ <=> Dihydrofolate + NADPH + H+ (R00939, EC 1.5.1.3). Catalysed by dihydrofolate reductase / thymidylate synthase: 127754870, 127758176.

Reaction sequence 2:
(1) GTP => (8S)-3',8-Cyclo-7,8-dihydroguanosine 5'-triphosphate. GTP + S-Adenosyl-L-methionine + Reduced acceptor <=> (8S)-3',8-Cyclo-7,8-dihydroguanosine 5'-triphosphate + 5'-Deoxyadenosine + L-Methionine + Acceptor (R09394, EC 4.1.99.22). Catalysed by GTP 3',8-cyclase: 127758179, 127763052.
(2) (8S)-3',8-Cyclo-7,8-dihydroguanosine 5'-triphosphate => Precursor Z. (8S)-3',8-Cyclo-7,8-dihydroguanosine 5'-triphosphate + H2O <=> Precursor Z + Diphosphate (R11372, EC 4.6.1.17). Catalysed by cyclic pyranopterin monophosphate synthase: 127772051.
(3) Precursor Z => Molybdopterin. Precursor Z + 2 Thiocarboxy-[sulfur-carrier protein] <=> Molybdopterin + 2 Sulfur-carrier protein (R09395, EC 2.8.1.12). Catalysed by molybdopterin synthase catalytic subunit: 127764033.
(4) Molybdopterin => Adenylated molybdopterin. ATP + Molybdopterin <=> Diphosphate + Adenylated molybdopterin (R09726, EC 2.7.7.75). Catalysed by gephyrin: 127770422.
(5) Adenylated molybdopterin => Molybdoenzyme molybdenum cofactor. Adenylated molybdopterin + Molybdate <=> Molybdoenzyme molybdenum cofactor + AMP + H2O (R09735, EC 2.10.1.1). Catalysed by gephyrin: 127770422.

Further reactions:
  GTP => 2,5-Diamino-6-(5-phospho-D-ribosylamino)pyrimidin-4(3H)-one. GTP + 4 H2O <=> Formate + 2,5-Diamino-6-(5-phospho-D-ribosylamino)pyrimidin-4(3H)-one + 2 Orthophosphate (R00425, EC 3.5.4.25). Catalysed by 3,4-dihydroxy 2-butanone 4-phosphate synthase / GTP cyclohydrolase II: 127762941, 127774496, 127781580.
  7,8-Dihydroneopterin => 7,8-Dihydroxanthopterin. 7,8-Dihydroneopterin + Oxygen <=> 7,8-Dihydroxanthopterin + Formate + Glycolaldehyde (R11037, EC 1.13.11.81). Catalysed by 7,8-dihydroneopterin aldolase/epimerase/oxygenase: 127778019, 127781316, 127784362.
  7,8-Dihydroneopterin <=> 7,8-Dihydromonapterin (R11073, EC 5.1.99.8). Catalysed by 7,8-dihydroneopterin aldolase/epimerase/oxygenase: 127778019, 127781316, 127784362.
  Dihydrofolate <=> Folate. Dihydrofolate + NAD+ <=> Folate + NADH + H+ (R02235, EC 1.5.1.3). Catalysed by dihydrofolate reductase / thymidylate synthase: 127754870, 127758176.
  Folate => Tetrahydrofolate. Tetrahydrofolate + 2 NAD+ <=> Folate + 2 NADH + 2 H+ (R00937, EC 1.5.1.3). Catalysed by dihydrofolate reductase / thymidylate synthase: 127754870, 127758176.
  Tetrahydrofolate <=> THF-L-glutamate. ATP + Tetrahydrofolate + L-Glutamate <=> ADP + Orthophosphate + THF-L-glutamate (R00942, EC 6.3.2.17). Catalysed by folylpolyglutamate synthase: 127752798, 127765068.
  Folate => Tetrahydrofolate. Tetrahydrofolate + 2 NADP+ <=> Folate + 2 NADPH + 2 H+ (R00940, EC 1.5.1.3). Catalysed by dihydrofolate reductase / thymidylate synthase: 127754870, 127758176.
  Dihydrofolate <=> Folate. Dihydrofolate + NADP+ <=> Folate + NADPH + H+ (R02236, EC 1.5.1.3). Catalysed by dihydrofolate reductase / thymidylate synthase: 127754870, 127758176.
  6-Pyruvoyltetrahydropterin => 6-Lactoyl-5,6,7,8-tetrahydropterin. 6-Lactoyl-5,6,7,8-tetrahydropterin + NADP+ <=> 6-Pyruvoyltetrahydropterin + NADPH + H+ (R04285, EC 1.1.1.184). Catalysed by carbonyl reductase 1: 127761021, 127761803, 127772109.
  Sepiapterin => 7,8-Dihydrobiopterin. 7,8-Dihydrobiopterin + NADP+ <=> Sepiapterin + NADPH + H+ (R02975, EC 1.1.1.184). Catalysed by carbonyl reductase 1: 127761021, 127761803, 127772109.
  Molybdoenzyme molybdenum cofactor => Thio-molybdenum cofactor. Molybdoenzyme molybdenum cofactor + L-Cysteine + Reduced acceptor + H+ <=> Thio-molybdenum cofactor + L-Alanine + H2O + Acceptor (R11583, EC 2.8.1.9). Catalysed by molybdenum cofactor sulfurtransferase: 127776748.
  Chorismate => 4-Amino-4-deoxychorismate. Chorismate + L-Glutamine <=> 4-Amino-4-deoxychorismate + L-Glutamate (R01716, EC 2.6.1.85). Catalysed by para-aminobenzoate synthetase: 127776242.
  4-Amino-4-deoxychorismate => 4-Aminobenzoate. 4-Amino-4-deoxychorismate <=> 4-Aminobenzoate + Pyruvate (R05553, EC 4.1.3.38). Catalysed by 4-amino-4-deoxychorismate lyase: 127761511, 127762922, 127773180.
  THF-polyglutamate <=> THF-polyglutamate. ATP + THF-polyglutamate(n) + L-Glutamate <=> ADP + Orthophosphate + THF-polyglutamate(n+1) (R04241, EC 6.3.2.17). Catalysed by folylpolyglutamate synthase: 127752798, 127765068.
  THF-polyglutamate => Tetrahydrofolate. THF-polyglutamate + (n-1) H2O <=> Tetrahydrofolate + (n-1) L-Glutamate (R04242, EC 3.4.19.9). Catalysed by gamma-glutamyl hydrolase: 127774622.

Other genes on the map:
  [EC:3.1.3.1]

Compounds on the reference map, across all species:
GTP; Tetrahydrofolate; 5-Phospho-alpha-D-ribose 1-diphosphate; 4-Hydroxybenzoate; Chorismate; Glycolaldehyde; Dihydrobiopterin; Tetrahydrobiopterin; Dihydrofolate; Folate; 4-Aminobenzoate; Sepiapterin; Dihydropteroate; 5,6,7,8-Tetrahydromethanopterin; 6-(Hydroxymethyl)-7,8-dihydropterin; 2,5-Diamino-6-(5-phospho-D-ribosylamino)pyrimidin-4(3H)-one; Pyrimidodiazepine; 7,8-Dihydrobiopterin; THF-polyglutamate; 6-Pyruvoyltetrahydropterin; 6-Lactoyl-5,6,7,8-tetrahydropterin; 6-Hydroxymethyl-7,8-dihydropterin diphosphate; 7,8-Dihydroneopterin; 7,8-Dihydroneopterin 3'-triphosphate; Formamidopyrimidine nucleoside triphosphate; 2,5-Diaminopyrimidine nucleoside triphosphate; Molybdopterin; Dihydroneopterin phosphate; Neopterin; 7,8-Dihydromethanopterin; 2,5-Diamino-6-(5'-triphosphoryl-3',4'-trihydroxy-2'-oxopentyl)-amino-4-oxopyrimidine; Biopterin; THF-L-glutamate; 4-Amino-4-deoxychorismate; 4a-Hydroxytetrahydrobiopterin; 7-Cyano-7-carbaguanine; 7-Aminomethyl-7-carbaguanine; Molybdoenzyme molybdenum cofactor; Precursor Z; Tetrahydrosarcinapterin; Adenylated molybdopterin; Guanylyl molybdenum cofactor; 6-Carboxy-5,6,7,8-tetrahydropterin; 7-Carboxy-7-carbaguanine; L-threo-Tetrahydrobiopterin; 4-(beta-D-Ribofuranosyl)aniline 5'-phosphate; N-[(7,8-Dihydropterin-6-yl)methyl]-4-(beta-D-ribofuranosyl)aniline 5'-phosphate; 7,8-Dihydroneopterin 2'-phosphate; 7,8-Dihydroneopterin 2',3'-cyclic phosphate; 5,6,7,8-Tetrahydromonapterin; 7,8-Dihydromonapterin; 7,8-Dihydroxanthopterin; 7,8-Dihydromonapterin 3'-triphosphate; 4-(beta-D-Ribofuranosyl)phenol 5'-phosphate; (8S)-3',8-Cyclo-7,8-dihydroguanosine 5'-triphosphate; Cytidylyl molybdenum cofactor; Thio-molybdenum cofactor; 6-(1'-Hydroxy-2'-oxopropyl)-tetrahydropterin

Name of this pathway: Folate biosynthesis - Oryza glaberrima (African rice)
KEGG pathway ogl00790
Class: Metabolism > Metabolism of cofactors and vitamins

Modules complete in this genome:
  Tetrahydrofolate biosynthesis, GTP => THF (M00126)
  Molybdenum cofactor biosynthesis, GTP => molybdenum cofactor (M00880)

Related pathways:
  Purine metabolism; Phenylalanine, tyrosine and tryptophan biosynthesis; One carbon pool by folate
